Betalain biosynthesis in Cryptococcus neoformans
Subsystem of Cryptococcus neoformans var. grubii H99 (sysyboom/iCNG99), a genome-scale metabolic model of Cryptococcus neoformans. It holds 13 reactions and 2 genes.

1. 3,4-dihydroxy-L-phenylalanine:oxygen 4,5-oxidoreductase (decyclizing), EC 1.13.11.-
   Oxygen + 3,4-Dihydroxy-L-phenylalanine => H+ + 4,5-seco-Dopa  (golgi apparatus)
   Genes: CNAG_04325

2. 3,4-Dihydroxy-L-phenylalanine carboxy-lyase, EC 4.1.1.25, 4.1.1.28
   H+ + 3,4-Dihydroxy-L-phenylalanine => Dopamine + CO2  (cytoplasm)
   Genes: CNAG_00966
   Note: homology;annotation

3. R08835
   Dopamine + Betalamic acid => Miraxanthin-V + H2O  (cytoplasm)
   Note: homology;merlin

4. R08829
   Dopaxanthin quinone => Betanidin  (cytoplasm)
   Note: homology;merlin

5. R08833
   Dopamine quinone => H+ + 2-Descarboxy-cyclo-dopa  (cytoplasm)
   Note: homology;merlin

6. R08834
   H+ + Betalamic acid + 2-Descarboxy-cyclo-dopa => H2O + 2-Descarboxy-betanidin  (cytoplasm)
   Note: homology;merlin

7. R08837
   4,5-seco-Dopa => H2O + Betalamic acid  (cytoplasm)
   Note: homology;merlin

8. R08818
   cyclo-Dopa-glucuronylglucoside + Betalamic acid => H2O + Amaranthin  (cytoplasm)
   Note: homology;merlin

9. R08820
   cyclo-Dopa 5-O-glucoside + Betalamic acid => H2O + Betanin  (cytoplasm)
   Note: homology;merlin

10. R08821
   Betalamic acid + 2-Carboxy-2,3-dihydro-5,6-dihydroxyindole => H2O + Betanidin  (cytoplasm)
   Note: homology;merlin

11. R08825
   L-Tyrosine + Betalamic acid => Portulacaxanthin II + H2O  (cytoplasm)
   Note: homology;merlin

12. R08827
   Betalamic acid + 3,4-Dihydroxy-L-phenylalanine => H2O + Dopaxanthin  (cytoplasm)
   Note: homology;merlin

13. R08831
   Betalamic acid + 3-Methoxytyramine => H2O + 3-Methoxytyramine-betaxanthin  (cytoplasm)
   Note: homology;merlin